One subsystem of AGORA2 Lachnospira pectinoschiza ERR1022401, a genome-scale metabolic model of Lachnospira pectinoschiza ERR1022401, version 2.01: 9 reactions and 6 genes.
Reactions are grouped by the subsystem they have in other AGORA2 strains.

1. Cytosine Deaminase, EC 3.5.4.1
   cytosine + Water + proton -> Ammonium + uracil  (cytoplasm)
   Genes: ERR1022401.contigs.RAST.CDS.2396
   Rhea 20608; KEGG R00974; MetaNetX MNXR96927

2. Pyrimidine-Nucleoside Phosphorylase (Uracil), EC 2.4.2.2, 2.4.2.3
   hydrogenphosphate + Uridine <-> alpha-D-Ribose 1-phosphate + uracil  (cytoplasm)
   Genes: ERR1022401.contigs.RAST.CDS.1091
   Rhea 24391; KEGG R01876; MetaNetX MNXR103377

3. pyrimidine nucleoside phosphorylase cytosine, EC 2.4.2.2
   cytosine + alpha-D-Ribose 1-phosphate <-> Cytidine + hydrogenphosphate  (cytoplasm)
   Genes: ERR1022401.contigs.RAST.CDS.1091
   MetaNetX MNXR4547

4. Cytidine Deaminase, EC 3.5.4.5
   Cytidine + Water + proton -> Ammonium + Uridine  (cytoplasm)
   Genes: ERR1022401.contigs.RAST.CDS.949
   Rhea 16072; KEGG R01878; MetaNetX MNXR97039

5. DCMP Deaminase, EC 3.5.4.12
   dCMP + Water + proton <-> dUMP + Ammonium  (cytoplasm)
   Genes: ERR1022401.contigs.RAST.CDS.478
   Rhea 22927; KEGG R01663; MetaNetX MNXR97185

6. Deoxycytidine Deaminase, EC 3.5.4.5
   Deoxycytidine + Water + proton -> Deoxyuridine + Ammonium  (cytoplasm)
   Genes: ERR1022401.contigs.RAST.CDS.949
   Rhea 13436; KEGG R02485; MetaNetX MNXR97207

7. DUTP Diphosphatase, EC 3.6.1.-, 3.6.1.23, 3.6.1.9
   dUTP + Water -> dUMP + proton + Diphosphate  (cytoplasm)
   Genes: ERR1022401.contigs.RAST.CDS.2037
   Rhea 10251; KEGG R02100; MetaNetX MNXR97822

8. 5-Methylcytosine aminohydrolase, EC 3.5.4.1
   5-Methylcytosine + Water + proton -> Ammonium + Thymine  (cytoplasm)
   Genes: ERR1022401.contigs.RAST.CDS.2396
   MetaNetX MNXR83288

9. P1,P4-Bis(5-nucleosyl)-tetraphosphate nucleotidohydrolase, EC 3.6.1.17
   Water + P1,P4-Bis(5-uridyl) tetraphosphate; UppppU <-> 2 proton + UMP + UTP  (cytoplasm)
   Genes: ERR1022401.contigs.RAST.CDS.386
   MetaNetX MNXR73713

Subsystem: Pyrimidine catabolism